Pathway: Monobactam biosynthesis - Pyricularia pennisetigena
KEGG pathway ppei00261
Organism: Pyricularia pennisetigena (Eukaryotes > Fungi > Ascomycetes > Sordariomycetes)
Genes are placed on KEGG's reference pathway by orthology. The organism may not use every step.
Class: Metabolism > Biosynthesis of other secondary metabolites

Monobactams are beta-lactam antibiotics containing a monocyclic beta-lactam nucleus, which is structurally different from penicillin and cephalosporin core structures with another fused ring. This diagram shows biosynthesis of nocardicin A, a naturally occurring monobactam, via the pentapeptide formed by condensation of L-4-hydroxyphenylglycine (L-pHPG), L-arginine and L-serine. Other naturally occurring monobactams are also shown but the biosynthetic pathway is not yet fully characterized. Sulfazecin and other 3-aminomonobactamic acid derivatives are derived from serine or threonine, and tabtoxinine-beta-lactam is a phytotoxin. Aztreonam, a synthetic monobactam originally isolated as SQ 26,180 from Chromobacterium violaceum, is the first clinically used monobactam.

## Reactions
* L-Aspartate => 4-Phospho-L-aspartate. ATP + L-Aspartate <=> ADP + 4-Phospho-L-aspartate (R00480, EC 2.7.2.4). Catalysed by aspartate kinase: PpBr36_07353.
* Sulfate => Adenylyl sulfate. ATP + Sulfate <=> Diphosphate + Adenylyl sulfate (R00529, EC 2.7.7.4). Catalysed by sulfate adenylyltransferase: PpBr36_09798.
* Pyruvate + L-Aspartate 4-semialdehyde => (2S,4S)-4-Hydroxy-2,3,4,5-tetrahydrodipicolinate. L-Aspartate 4-semialdehyde + Pyruvate <=> (2S,4S)-4-Hydroxy-2,3,4,5-tetrahydrodipicolinate + H2O (R10147, EC 4.3.3.7). Catalysed by 4-hydroxy-tetrahydrodipicolinate synthase: PpBr36_06903.

## Other genes on the map
* PpBr36_09458: uncharacterized protein [K00133; EC 1.2.1.11]
